Organism: Miscanthus sinensis
Source: MapMan bin assignment (PLAZA 5.0)

Genes assigned to this bin (2):
- Misin19G118200
- Misin18G119600

MapMan bin: Protein homeostasis > autophagy > phagophore expansion > membrane shuttling > ATG9-2-18 membrane-recruiting complex > component ATG2
Identifier: 19.3.3.5.1.2
Parent bin: Protein homeostasis > autophagy > phagophore expansion > membrane shuttling > ATG9-2-18 membrane-recruiting complex
